Organism: Rasiella rasia. Proteins placed by automatic annotation (unreviewed entries).

Sub-pathway: menaquinol from 1,4-dihydroxy-2-naphthoate
Step 1 of 2: 1,4-dihydroxy-2-naphthoate polyprenyltransferase (EC 2.5.1.74). Genes: menA (G5B37_15055, A0A6G6GQT4)
  an all-trans-polyprenyl diphosphate + 1,4-dihydroxy-2-naphthoate + H(+) = a 2-demethylmenaquinol + CO2 + diphosphate [RHEA:26478]
Step 2 of 2: demethylmenaquinone methyltransferase (EC 2.1.1.163). Genes: ubiE (G5B37_12880, A0A6G6GPM3)
  a 2-demethylmenaquinol + S-adenosyl-L-methionine = a menaquinol + S-adenosyl-L-homocysteine + H(+) [RHEA:42640]

Not placed at a step:
Member: 2-succinyl-5-enolpyruvyl-6-hydroxy-3-cyclohexene-1-carboxylic-acid synthase (EC 2.2.1.9). Genes: menD (G5B37_00345, A0A6G6GHP6)
  isochorismate + 2-oxoglutarate + H(+) = 5-enolpyruvoyl-6-hydroxy-2-succinyl-cyclohex-3-ene-1-carboxylate + CO2 [RHEA:25593]
Member: 1,4-dihydroxy-2-naphthoyl-CoA synthase (EC 4.1.3.36). Genes: menB (G5B37_01200, A0A6G6GI97)
  2-succinylbenzoyl-CoA + H(+) = 1,4-dihydroxy-2-naphthoyl-CoA + H2O [RHEA:26562]

Pathway: menaquinone biosynthesis (quinol/quinone metabolism) in Rasiella rasia.
